Organism: Veillonella denticariosi JCM 15641. Proteins placed by automatic annotation (unreviewed entries).

Member: glycerol-3-phosphate dehydrogenase [NAD(P)(+)] (EC 1.1.1.94); glycerol-3-phosphate dehydrogenase (NAD(+)) (EC 1.1.1.8). Genes: gpsA (VEHSUH05_06585, A0A2S7Z700)
  sn-glycerol 3-phosphate + NAD(+) = dihydroxyacetone phosphate + NADH + H(+) [RHEA:11092]
  sn-glycerol 3-phosphate + NADP(+) = dihydroxyacetone phosphate + NADPH + H(+) [RHEA:11096]

Pathway: glycerophospholipid metabolism (membrane lipid metabolism) in Veillonella denticariosi JCM 15641.
